One subsystem of EMBL GEMs Oceanibaculum pacificum MCCC 1A02656, a genome-scale metabolic model of Oceanibaculum pacificum MCCC 1A02656: 12 reactions and 7 genes.
The model file names no subsystems; reactions are grouped by the subsystem or pathway that their identifiers have in BiGG, VMH, KEGG or MetaCyc, so a group may be only a fragment of its pathway.

1. Formate-tetrahydrofolate ligase, EC 6.3.4.3
   ATP + Formate + 5,6,7,8-Tetrahydrofolate => 10-Formyltetrahydrofolate + ADP + Phosphate  (cytosol)
   Genes: WP_067552853.1

2. Methenyltetrahydrofolate cyclohydrolase, EC 3.5.4.9
   H2O + 5,10-Methenyltetrahydrofolate <=> 10-Formyltetrahydrofolate + H+  (cytosol)
   Genes: WP_067552853.1

3. Glycolaldehyde dehydrogenase, EC 1.2.1.21
   Glycolaldehyde + H2O + NAD+ => Glycolate + 2 H+ + NADH  (cytosol)

4. 2-amino-4-hydroxy-6-hydroxymethyldihydropteridine diphosphokinase
   ATP + 2 Amino 4 hydroxy 6 hydroxymethyl 7 8 dihydropteridine => AMP + H+ + 2 Amino 4 hydroxy 6 hydroxymethyl 7 8 dihydropteridine diphosphate  (cytosol)

5. Dihydropteroate synthase, EC 2.5.1.15
   4-Aminobenzoate + 2 Amino 4 hydroxy 6 hydroxymethyl 7 8 dihydropteridine diphosphate => Dihydropteroate + Diphosphate  (cytosol)
   Genes: WP_067558237.1

6. Methylenetetrahydrofolate dehydrogenase  NAD, EC 1.5.1.15
   5,10-Methylenetetrahydrofolate + NAD+ => 5,10-Methenyltetrahydrofolate + NADH  (cytosol)
   Genes: WP_067552678.1

7. Tetrahydrofolate aminomethyltransferase, EC 2.1.2.10
   H2O + 5,10-Methenyltetrahydrofolate => 5-Formyltetrahydrofolate + H+  (cytosol)
   Genes: WP_067554302.1

8. Aminomethyltransferase, EC 2.1.2.10
   5-Formyltetrahydrofolate + H+ => H2O + 5,10-Methenyltetrahydrofolate  (cytosol)
   Genes: WP_067558908.1

9. 5,10-methylenetetrahydrofolate reductase (NADH), EC 1.5.1.20
   2 H+ + 5,10-Methylenetetrahydrofolate + NADH => 5-Methyltetrahydrofolate + NAD+  (cytosol)
   Genes: WP_067552561.1

10. 5,10-methylenetetrahydrofolate reductase (NADH), EC 1.5.1.20
   H+ + 5,10-Methylenetetrahydrofolate + NADH => 5-Methyltetrahydrofolate + NAD+  (cytosol)
   Genes: WP_067552561.1

11. Dihydrofolate reductase
   7,8-Dihydrofolate + NADP+ <=> NADPH + Folate  (cytosol)
   Genes: WP_067553965.1

12. Folate reductase, EC 1.5.1.3
   NADPH + Folate => 7,8-Dihydrofolate + NADP+  (cytosol)
   Genes: WP_067553965.1

Genes: WP_067553965.1, WP_067558237.1, WP_067558908.1, WP_067552853.1, WP_067552678.1, WP_067552561.1, WP_067554302.1

Subsystem: Folate Metabolism